Organism: Bacteroides sp. 4_1_36
Category: Metabolite Pathway / Metabolic
Propagated by homology from SMP0000957

## Description
Starting from L-threonine, this compound is deaminated through a threonine deaminase resulting in a hydrogen ion, a water molecule and a (2z)-2-aminobut-2-enoate. The latter compound then isomerizes to a 2-iminobutanoate, This compound then reacts spontaneously with hydrogen ion and a water molecule resulting in a ammonium and a 2-Ketobutyric acid. The latter compound interacts with CoA through a pyruvate formate-lyase / 2-ketobutyrate formate-lyase resulting in a formic acid and a propionyl-CoA. Propionyl-CoA can then be processed either into a 2-methylcitric acid or into a propanoyl phosphate. Propionyl-CoA interacts with oxalacetic acid and a water molecule through a 2-methylcitrate synthase resulting in a hydrogen ion, a CoA and a 2-Methylcitric acid.The latter compound is dehydrated through a 2-methylcitrate dehydratase resulting in a water molecule and cis-2-methylaconitate. The latter compound is then dehydrated by a bifunctional aconitate hydratase 2 and 2-methylisocitrate dehydratase resulting in a water molecule and methylisocitric acid. The latter compound is then processed by 2-methylisocitrate lyase resulting in a release of succinic acid and pyruvic acid. Succinic acid can then interact with a propionyl-CoA through a propionyl-CoA:succinate CoA transferase resulting in a propionic acid and a succinyl CoA. Succinyl-CoA is then isomerized through a methylmalonyl-CoA mutase resulting in a methylmalonyl-CoA. This compound is then decarboxylated through a methylmalonyl-CoA decarboxylase resulting in a release of Carbon dioxide and Propionyl-CoA. Propionyl-CoA interacts with a phosphate through a phosphate acetyltransferase / phosphate propionyltransferase resulting in a CoA and a propanoyl phosphate. Propionyl-CoA can react with a phosphate through a phosphate acetyltransferase / phosphate propionyltransferase resulting in a CoA and a propanoyl phosphate. The latter compound is then dephosphorylated through a ADP driven acetate kinase/propionate kinase protein complex resulting in an ATP and Propionic acid. Propionic acid can be processed by a reaction with CoA through a ATP-driven propionyl-CoA synthetase resulting in a pyrophosphate, an AMP and a propionyl-CoA.

## Proteins
ABC transporter permease; Citrate synthase; 3-isopropylmalate dehydratase large subunit; Methylmalonyl-CoA mutase; Sulfate adenylyltransferase subunit 1; Acetate kinase; Phosphate acetyltransferase; Cysteine synthase; Pyruvate dehydrogenase

## Genes in the diagram
ackA

## Compounds and other labels in the diagram
 (2Z)-2-aminobut-2-enoate; 2-iminobutanoate; 2-Ketobutyric acid; 2-Methylcitric acid; 4Fe-4S; Adenosine diphosphate; Adenosine monophosphate; Adenosine triphosphate; Adenosylcobalamin; Ammonium; Carbon dioxide; cis-2-Methylaconitate; Coenzyme A; Formic acid; Hydrogen Ion; L-Threonine; Magnesium; Methylisocitric acid; Methylmalonyl-CoA; Oxalacetic acid; Phosphate; Phosphoenol pyruvate; propanoyl phosphate; Propionic acid; Propionyl-CoA; Protein; Pyrophosphate; Pyruvic acid; Succinate; Succinic acid; Succinyl-CoA; Water

## Reactions among these elements
1.  (2Z)-2-aminobut-2-enoate => 2-iminobutanoate
2. 2-iminobutanoate + Water + Hydrogen Ion => Ammonium + 2-Ketobutyric acid
3. Adenosine diphosphate + propanoyl phosphate => Adenosine triphosphate + Propionic acid; catalysed by acetate kinase
4. Succinyl-CoA => Methylmalonyl-CoA; catalysed by methylmalonyl-CoA mutase

Pathway: Propanoate Metabolism (SMP0446481)